# Solute transport > primary active transport > V-type ATPase complex > membrane V0 subcomplex > subunit d

Organism: Secale cereale
Source: MapMan bin assignment (PLAZA 5.0)

Genes assigned to this bin (1):
- GWHGASIY015058

Identifier: 24.1.1.1.3
Parent bin: Solute transport > primary active transport > V-type ATPase complex > membrane V0 subcomplex
